MapMan bin: Protein translocation > peroxisome > PEX19 insertion system
Species: Allium sativum
Database: MapMan bin assignment (PLAZA 5.0)
Identifier: 23.4.2
Parent bin: Protein translocation > peroxisome
Child terms with annotated genes: Protein translocation > peroxisome > PEX19 insertion system > chaperone component PEX19 (3); Protein translocation > peroxisome > PEX19 insertion system > membrane anchor component PEX3 (3); Protein translocation > peroxisome > PEX19 insertion system > PEX3-recruiting component PEX16 (2)

Protein translocation > peroxisome > PEX19 insertion system > chaperone component PEX19 (3):
- Asa6G03044
- Asa2G05396
- Asa0G04196

Protein translocation > peroxisome > PEX19 insertion system > membrane anchor component PEX3 (3):
Asa1G02146, Asa8G02871, Asa8G05702

Protein translocation > peroxisome > PEX19 insertion system > PEX3-recruiting component PEX16 (2):
Asa7G03285, Asa7G03291
